Organism: Oryza sativa ssp. japonica
Source: MapMan bin assignment (PLAZA 5.0)

Subgroup 1 (7):
LOC4344356, LOC4328790, LOC4340886, LOC9272301, LOC107275815, LOC4324242, Os06g0558766

Regulatory protein (2):
LOC4340509, LOC4330785

MapMan bin: RNA processing > RNA 3'-end processing > mRNA polyadenylation > poly(A) RNA polymerase activity
Identifier: 16.3.1.1
Parent bin: RNA processing > RNA 3'-end processing > mRNA polyadenylation
Child terms with annotated genes: RNA processing > RNA 3'-end processing > mRNA polyadenylation > poly(A) RNA polymerase activity > poly(A) RNA polymerase (7); RNA processing > RNA 3'-end processing > mRNA polyadenylation > poly(A) RNA polymerase activity > poly(A) RNA polymerase regulatory protein (2)
